Methionine biosynthesis in Desulfolutivibrio sulfoxidireducens DSM 107105

Genome GCF_013376475.1 (Thermodesulfobacteriota); 8 of 10 orthologous groups present.

- ThrA, Homoserine dehydrogenase (COG0460; EC 1.1.1.3): GD604_RS10135 (WP_176637566.1, 433 aa)
  (1) L-homoserine + NAD(+) = L-aspartate 4-semialdehyde + NADH + H(+). (2) L-homoserine + NADP(+) = L-aspartate 4-semialdehyde + NADPH + H(+)
- MetC, Cystathionine gamma-synthase (COG0626; EC 2.5.1.48): GD604_RS01705 (WP_176629824.1, 388 aa)
  O-succinyl-L-homoserine + L-cysteine = L,L-cystathionine + succinate + H(+)
- MET2, Homoserine O-acetyltransferase (COG2021; EC 2.3.1.31): GD604_RS03820 (WP_176637065.1, 397 aa)
  L-homoserine + acetyl-CoA = O-acetyl-L-homoserine + CoA
- MET17, O-acetylhomoserine sulfhydrylase (COG2873; EC 2.5.1.49): GD604_RS17330 (WP_176632639.1, 437 aa)
  O-acetyl-L-homoserine + methanethiol = L-methionine + acetate + H(+)
- MetE, Methionine synthase II (cobalamin-independent) (COG0620; EC 2.1.1.14): GD604_RS12010 (WP_176637714.1, 759 aa)
  5-methyltetrahydropteroyltri-L-glutamate + L-homocysteine = tetrahydropteroyltri-L-glutamate + L-methionine
- MetH1, Methionine synthase I (cobalamin-dependent), methyltransferase domain (COG0646; EC 2.1.1.13): GD604_RS12770 (WP_176637772.1, 818 aa)
  (6S)-5-methyl-5,6,7,8-tetrahydrofolate + L-homocysteine = (6S)-5,6,7,8-tetrahydrofolate + L-methionine
- MetH2, Methionine synthase I, cobalamin-binding domain (COG1410; EC 2.1.1.13): GD604_RS12770 (WP_176637772.1, 818 aa)
  (6S)-5-methyl-5,6,7,8-tetrahydrofolate + L-homocysteine = (6S)-5,6,7,8-tetrahydrofolate + L-methionine
- MetK, S-adenosylmethionine synthetase (COG0192; EC 2.5.1.6): GD604_RS17880 (WP_176632742.1, 389 aa)
  L-methionine + ATP + H2O = S-adenosyl-L-methionine + phosphate + diphosphate
Not found in this genome: MetA (COG1897), MetK2 (COG1812)
